Folate biosynthesis - Hydrogenobaculum sp. Y04AAS1
KEGG pathway hya00790
Organism: Hydrogenobaculum sp. Y04AAS1 (Prokaryotes > Bacteria > Aquificota > Hydrogenobaculum)
The steps and any description are KEGG's general ones. This genome's genes are matched to them by orthology.
Class: Metabolism > Metabolism of cofactors and vitamins

## PreQ1 biosynthesis, GTP => 7-Aminomethyl-7-deazaguanine (module M00988, complete in this genome)
1) GTP => Formamidopyrimidine nucleoside triphosphate. GTP + H2O <=> Formamidopyrimidine nucleoside triphosphate (R00428, EC 3.5.4.16). Catalysed by GTP cyclohydrolase IA: HY04AAS1_0018.
2) Formamidopyrimidine nucleoside triphosphate => 2,5-Diaminopyrimidine nucleoside triphosphate. Formamidopyrimidine nucleoside triphosphate + H2O <=> 2,5-Diaminopyrimidine nucleoside triphosphate + Formate (R05046, EC 3.5.4.16). Catalysed by GTP cyclohydrolase IA: HY04AAS1_0018.
3) 2,5-Diaminopyrimidine nucleoside triphosphate <=> 2,5-Diamino-6-(5'-triphosphoryl-3',4'-trihydroxy-2'-oxopentyl)-amino-4-oxopyrimidine (R05048, EC 3.5.4.16). Catalysed by GTP cyclohydrolase IA: HY04AAS1_0018.
4) 2,5-Diamino-6-(5'-triphosphoryl-3',4'-trihydroxy-2'-oxopentyl)-amino-4-oxopyrimidine => 7,8-Dihydroneopterin 3'-triphosphate. 7,8-Dihydroneopterin 3'-triphosphate + H2O <=> 2,5-Diamino-6-(5'-triphosphoryl-3',4'-trihydroxy-2'-oxopentyl)-amino-4-oxopyrimidine (R04639, EC 3.5.4.16). Catalysed by GTP cyclohydrolase IA: HY04AAS1_0018.
5) 7,8-Dihydroneopterin 3'-triphosphate => 6-Carboxy-5,6,7,8-tetrahydropterin. 7,8-Dihydroneopterin 3'-triphosphate + H2O <=> 6-Carboxy-5,6,7,8-tetrahydropterin + Acetaldehyde + Triphosphate (R09959, EC 4.1.2.50). Catalysed by 6-pyruvoyltetrahydropterin/6-carboxytetrahydropterin synthase: HY04AAS1_1100, HY04AAS1_1289.
6) 6-Carboxy-5,6,7,8-tetrahydropterin => 7-Carboxy-7-carbaguanine. 6-Carboxy-5,6,7,8-tetrahydropterin <=> 7-Carboxy-7-carbaguanine + Ammonia (R10002, EC 4.3.99.3). Catalysed by 7-carboxy-7-deazaguanine synthase: HY04AAS1_0659.
7) 7-Carboxy-7-carbaguanine => 7-Cyano-7-carbaguanine. 2 ATP + Ammonia + 7-Carboxy-7-carbaguanine <=> 2 AMP + 2 Diphosphate + 7-Cyano-7-carbaguanine (R09978, EC 6.3.4.20). Catalysed by 7-cyano-7-deazaguanine synthase: HY04AAS1_0028, HY04AAS1_0503.
8) 7-Cyano-7-carbaguanine => 7-Aminomethyl-7-carbaguanine. 7-Aminomethyl-7-carbaguanine + 2 NADP+ <=> 7-Cyano-7-carbaguanine + 2 NADPH + 2 H+ (R07605, EC 1.7.1.13). Catalysed by 7-cyano-7-deazaguanine reductase: HY04AAS1_1181.

## Molybdenum cofactor biosynthesis, GTP => molybdenum cofactor (module M00880, partly present)
1) GTP => (8S)-3',8-Cyclo-7,8-dihydroguanosine 5'-triphosphate. GTP + S-Adenosyl-L-methionine + Reduced acceptor <=> (8S)-3',8-Cyclo-7,8-dihydroguanosine 5'-triphosphate + 5'-Deoxyadenosine + L-Methionine + Acceptor (R09394, EC 4.1.99.22). Catalysed by GTP 3',8-cyclase: HY04AAS1_1559.
2) (8S)-3',8-Cyclo-7,8-dihydroguanosine 5'-triphosphate => Precursor Z. (8S)-3',8-Cyclo-7,8-dihydroguanosine 5'-triphosphate + H2O <=> Precursor Z + Diphosphate (R11372, EC 4.6.1.17). Catalysed by cyclic pyranopterin monophosphate synthase: HY04AAS1_0133.
3) Precursor Z => Molybdopterin. Precursor Z + 2 Thiocarboxy-[sulfur-carrier protein] <=> Molybdopterin + 2 Sulfur-carrier protein (R09395, EC 2.8.1.12). Catalysed by molybdopterin synthase catalytic subunit: HY04AAS1_1558.
4) Molybdopterin => Adenylated molybdopterin. Reaction R09726. No gene is listed for this step.
5) Adenylated molybdopterin => Molybdoenzyme molybdenum cofactor. Adenylated molybdopterin + Molybdate <=> Molybdoenzyme molybdenum cofactor + AMP + H2O (R09735, EC 2.10.1.1). Catalysed by molybdopterin molybdotransferase: HY04AAS1_1141.

## Further reactions
6-(Hydroxymethyl)-7,8-dihydropterin => 6-Hydroxymethyl-7,8-dihydropterin diphosphate. ATP + 6-(Hydroxymethyl)-7,8-dihydropterin <=> AMP + 6-Hydroxymethyl-7,8-dihydropterin diphosphate (R03503, EC 2.7.6.3). Catalysed by 2-amino-4-hydroxy-6-hydroxymethyldihydropteridine diphosphokinase: HY04AAS1_0548.
6-(Hydroxymethyl)-7,8-dihydropterin => Dihydropteroate. 6-(Hydroxymethyl)-7,8-dihydropterin + 4-Aminobenzoate <=> Dihydropteroate + H2O (R03066, EC 2.5.1.15). Catalysed by dihydropteroate synthase: HY04AAS1_0005.
6-Hydroxymethyl-7,8-dihydropterin diphosphate => Dihydropteroate. 6-Hydroxymethyl-7,8-dihydropterin diphosphate + 4-Aminobenzoate <=> Diphosphate + Dihydropteroate (R03067, EC 2.5.1.15). Catalysed by dihydropteroate synthase: HY04AAS1_0005.
Dihydropteroate => Dihydrofolate. ATP + Dihydropteroate + L-Glutamate <=> ADP + Orthophosphate + Dihydrofolate (R02237, EC 6.3.2.12, 6.3.2.17). Catalysed by dihydrofolate synthase / folylpolyglutamate synthase: HY04AAS1_1591.
GTP => 2,5-Diamino-6-(5-phospho-D-ribosylamino)pyrimidin-4(3H)-one. GTP + 4 H2O <=> Formate + 2,5-Diamino-6-(5-phospho-D-ribosylamino)pyrimidin-4(3H)-one + 2 Orthophosphate (R00425, EC 3.5.4.25). Catalysed by 3,4-dihydroxy 2-butanone 4-phosphate synthase / GTP cyclohydrolase II: HY04AAS1_1340.
7,8-Dihydroneopterin 3'-triphosphate => 6-Pyruvoyltetrahydropterin. 7,8-Dihydroneopterin 3'-triphosphate <=> 6-Pyruvoyltetrahydropterin + Triphosphate (R04286, EC 4.2.3.12). Catalysed by 6-pyruvoyltetrahydropterin/6-carboxytetrahydropterin synthase: HY04AAS1_1100, HY04AAS1_1289.
Tetrahydrofolate <=> THF-L-glutamate. ATP + Tetrahydrofolate + L-Glutamate <=> ADP + Orthophosphate + THF-L-glutamate (R00942, EC 6.3.2.17). Catalysed by dihydrofolate synthase / folylpolyglutamate synthase: HY04AAS1_1591.
4a-Hydroxytetrahydrobiopterin => Dihydrobiopterin. 4a-Hydroxytetrahydrobiopterin <=> Dihydrobiopterin + H2O (R04734, EC 4.2.1.96). Catalysed by 4a-hydroxytetrahydrobiopterin dehydratase: HY04AAS1_0796.
Molybdoenzyme molybdenum cofactor => Guanylyl molybdenum cofactor. Molybdoenzyme molybdenum cofactor + GTP <=> Guanylyl molybdenum cofactor + Diphosphate (R11581, EC 2.7.7.77). Catalysed by molybdenum cofactor guanylyltransferase: HY04AAS1_0076.
Chorismate => 4-Amino-4-deoxychorismate. Chorismate + L-Glutamine <=> 4-Amino-4-deoxychorismate + L-Glutamate (R01716, EC 2.6.1.85). Catalysed by para-aminobenzoate synthetase component I: HY04AAS1_1338.
4-Amino-4-deoxychorismate => 4-Aminobenzoate. 4-Amino-4-deoxychorismate <=> 4-Aminobenzoate + Pyruvate (R05553, EC 4.1.3.38). Catalysed by 4-amino-4-deoxychorismate lyase: HY04AAS1_1339.
THF-polyglutamate <=> THF-polyglutamate. ATP + THF-polyglutamate(n) + L-Glutamate <=> ADP + Orthophosphate + THF-polyglutamate(n+1) (R04241, EC 6.3.2.17). Catalysed by dihydrofolate synthase / folylpolyglutamate synthase: HY04AAS1_1591.

## Modules complete in this genome
PreQ1 biosynthesis, GTP => 7-Aminomethyl-7-deazaguanine (M00988)
